Organism: Asparagus officinalis
Source: MapMan bin assignment (PLAZA 5.0)

Genes assigned to this bin (15):
evm.TU.AsparagusV1_01.2161.V1.1, evm.TU.AsparagusV1_01.3462.V1.1, evm.TU.AsparagusV1_03.153.V1.1, evm.TU.AsparagusV1_04.2337.V1.1, evm.TU.AsparagusV1_04.2935.V1.1, evm.TU.AsparagusV1_05.1482.V1.1, evm.TU.AsparagusV1_05.1815.V1.1, evm.TU.AsparagusV1_05.2998.V1.1, evm.TU.AsparagusV1_05.967.V1.1, evm.TU.AsparagusV1_06.1005.V1.1, evm.TU.AsparagusV1_06.1451.V1.1, evm.TU.AsparagusV1_06.997.V1.1, evm.TU.AsparagusV1_07.2444.V1.1, evm.TU.AsparagusV1_08.3624.V1.1, evm.TU.AsparagusV1_Unassigned.890.V1.1

MapMan bin: Cellular respiration > oxidative phosphorylation > ATP synthase complex > membrane MF0 subcomplex > subunit g
Identifier: 2.4.6.1.5
Parent bin: Cellular respiration > oxidative phosphorylation > ATP synthase complex > membrane MF0 subcomplex
